Organism: Kluyvera georgiana ATCC 51603. Proteins placed by automatic annotation (unreviewed entries).

Sub-pathway: precorrin-2 from uroporphyrinogen III
Step 1 of 1: uroporphyrinogen-III C-methyltransferase (EC 2.1.1.107); sirohydrochlorin ferrochelatase (EC 4.99.1.4); precorrin-2 dehydrogenase (EC 1.3.1.76). Genes: cysG (M989_00485, A0A1B7K731)
  uroporphyrinogen III + 2 S-adenosyl-L-methionine = precorrin-2 + 2 S-adenosyl-L-homocysteine + H(+) [RHEA:32459]
  siroheme + 2 H(+) = sirohydrochlorin + Fe(2+) [RHEA:24360]
  precorrin-2 + NAD(+) = sirohydrochlorin + NADH + 2 H(+) [RHEA:15613]

Pathway: siroheme biosynthesis (porphyrin-containing compound metabolism) in Kluyvera georgiana ATCC 51603.
